GDP-L-fucose biosynthesis I (from GDP-D-mannose)

Organism: Cajanus Cajan
Source: PigeonpeaCyc enzyme list, placed on PMN pathways by enzyme name (computationally predicted pathway/genome database)

Reactions in order:
1. GDP-α-D-mannose => GDP-4-dehydro-α-D-rhamnose + H2O (EC 4.2.1.47; GDPMANDEHYDRA-RXN)
   enzyme: GDP-mannose 4,6-dehydratase, encoded by CAJAN_12799.1
2. GDP-4-dehydro-α-D-rhamnose => GDP-4-dehydro-6-deoxy-β-L-galactose (EC 5; FCLEPIM-RXN)
   enzyme: GDP-L-fucose synthase, encoded by CAJAN_29945.1
3. GDP-4-dehydro-6-deoxy-β-L-galactose + NADPH + H+ => GDP-β-L-fucose + NADP+ (EC 1; FCLREDUCT-RXN)
   enzyme: GDP-L-fucose synthase, encoded by CAJAN_29945.1

Genes (2): CAJAN_12799.1, CAJAN_29945.1

Identifier: PWY-66
Synonyms: GDP-L-fucose biosynthesis I (de novo synthesis)
Pathway class: GDP-sugar Biosynthesis
Linked pathways: GDP-α-D-mannose -> GDP-mannose biosynthesis; GDP-α-D-mannose -> GDP-mannose biosynthesis
Evidence in the reference record: experimental

Summary (from the reference record of this pathway):
General Information: L-Fucose is an important monosaccharide found in a diverse array of organisms. It is a carbohydrate component of bacterial lipopolysaccharides, mammalian and plant glycoproteins (such as the human antigenic glycoproteins or glycolipids of erythrocyte membranes) and various plant cell wall polysaccharides. It is found in xyloglucans and rhamnogalacturonans I and II. Fucosylation is performed by fucosyltransferases which require the activated form GDP-L-fucose (GDP-Fuc) as the donor substrate. The formation of UDP-Fuc occurs via two routes: a) a de novo synthesis route from GDP-D-mannose (this pathway), and b) a salvage pathway leading to the formation of UDP-Fuc from free L-fucose (GDP-L-fucose biosynthesis II (from L-fucose)). Key Notes on the Enzymes: The de novo synthesis of GDP-Fuc from GDP-D-mannose (GDP-Man) comprises three catalytic steps, a 4,6-dehydration, a 3,5-epimerization, and a 4-reduction. The first reaction step is catalyzed by GDP-D-mannose-4,6-dehydratase which involved the formation of the intermediate GDP-4-keto-6-deoxy-D-mannose. In Arabidopsis, the MUR1 encodes a protein which was shown to possess this catalytic activity. In Arabidopsis, E.coli and humans, the second and third reactions steps have been shown to be catalyzed by a single bifunctional polypeptide: GDP-4-keto-6-deoxymannose-3,5-epimerase-4-reductase [PMID 12881408, 9525924, 8910301]. The coexpression of Arabidopsis thaliana MUR1 and GER1 (encoding for GDP-4-keto-6-deoxymannose-3,5-epimerase-4-reductase) genes in yeast cells led to the production of GDP-Fuc from GDP-Man [PMID 12881408].
